Pathway: Glycolysis / Gluconeogenesis - Lancefieldella parvula
KEGG pathway apv00010
Organism: Lancefieldella parvula (Prokaryotes > Bacteria > Actinomycetota > Lancefieldella)
Genes are placed on KEGG's reference pathway by orthology. The organism may not use every step.
Class: Metabolism > Carbohydrate metabolism

Glycolysis is the process of converting glucose into pyruvate and generating small amounts of ATP (energy) and NADH (reducing power). It is a central pathway that produces important precursor metabolites: six-carbon compounds of glucose-6P and fructose-6P and three-carbon compounds of glycerone-P, glyceraldehyde-3P, glycerate-3P, phosphoenolpyruvate, and pyruvate. Acetyl-CoA, another important precursor metabolite, is produced by oxidative decarboxylation of pyruvate. When the enzyme genes of this pathway are examined in completely sequenced genomes, the reaction steps of three-carbon compounds from glycerone-P to pyruvate form a conserved core module, which is found in almost all organisms and which sometimes contains operon structures in bacterial genomes. Gluconeogenesis is a synthesis pathway of glucose from noncarbohydrate precursors. It is essentially a reversal of glycolysis with minor variations of alternative paths.

Glycolysis (Embden-Meyerhof pathway), glucose => pyruvate (module M00001, complete in this genome):
1. alpha-D-Glucose => alpha-D-Glucose 6-phosphate. ATP + alpha-D-Glucose <=> ADP + alpha-D-Glucose 6-phosphate (R01786, EC 2.7.1.2). Catalysed by glucokinase: Apar_0320, Apar_0928.
2. alpha-D-Glucose 6-phosphate <=> D-Fructose 6-phosphate (R13199, EC 5.3.1.9). Catalysed by glucose-6-phosphate isomerase: Apar_1318.
3. D-Fructose 6-phosphate => D-Fructose 1,6-bisphosphate. ATP + D-Fructose 6-phosphate <=> ADP + D-Fructose 1,6-bisphosphate (R00756, EC 2.7.1.11). Catalysed by ATP-dependent phosphofructokinase / diphosphate-dependent phosphofructokinase: Apar_0356, Apar_0357.
4. D-Fructose 1,6-bisphosphate <=> Glycerone phosphate + D-Glyceraldehyde 3-phosphate (R01068, EC 4.1.2.13). Catalysed by fructose-bisphosphate aldolase, class II: Apar_0396.
5. Glycerone phosphate <=> D-Glyceraldehyde 3-phosphate. D-Glyceraldehyde 3-phosphate <=> Glycerone phosphate (R01015, EC 5.3.1.1). Catalysed by triosephosphate isomerase (TIM): Apar_0922.
6. D-Glyceraldehyde 3-phosphate <=> 3-Phospho-D-glyceroyl phosphate. D-Glyceraldehyde 3-phosphate + Orthophosphate + NAD+ <=> 3-Phospho-D-glyceroyl phosphate + NADH + H+ (R01061, EC 1.2.1.12). Catalysed by glyceraldehyde 3-phosphate dehydrogenase (phosphorylating): Apar_0924.
7. 3-Phospho-D-glyceroyl phosphate <=> 3-Phospho-D-glycerate. ATP + 3-Phospho-D-glycerate <=> ADP + 3-Phospho-D-glyceroyl phosphate (R01512, EC 2.7.2.3). Catalysed by phosphoglycerate kinase: Apar_0923.
8. 3-Phospho-D-glycerate <=> 2-Phospho-D-glycerate. 2-Phospho-D-glycerate <=> 3-Phospho-D-glycerate (R01518, EC 5.4.2.11). Catalysed by 2,3-bisphosphoglycerate-dependent phosphoglycerate mutase: Apar_0426.
9. 2-Phospho-D-glycerate <=> Phosphoenolpyruvate. 2-Phospho-D-glycerate <=> Phosphoenolpyruvate + H2O (R00658, EC 4.2.1.11). Catalysed by enolase 1/2/3: Apar_0358.
10. Phosphoenolpyruvate => Pyruvate. ATP + Pyruvate <=> ADP + Phosphoenolpyruvate (R00200, EC 2.7.1.40). Catalysed by pyruvate kinase: Apar_1040.

Further reactions:
- Pyruvate <=> Acetyl-CoA. 2 Reduced ferredoxin + Acetyl-CoA + CO2 + 2 H+ <=> 2 Oxidized ferredoxin + Pyruvate + CoA (R01196, EC 1.2.7.1). Catalysed by pyruvate-ferredoxin/flavodoxin oxidoreductase: Apar_1328.
- alpha-D-Glucose <=> beta-D-Glucose (R01602, EC 5.1.3.3). Catalysed by aldose 1-epimerase: Apar_0818.
- beta-D-Glucose => beta-D-Glucose 6-phosphate. ATP + beta-D-Glucose <=> ADP + beta-D-Glucose 6-phosphate (R01600, EC 2.7.1.2). Catalysed by glucokinase: Apar_0320, Apar_0928.
- alpha-D-Glucose 6-phosphate <=> beta-D-Glucose 6-phosphate (R02739, EC 5.3.1.9). Catalysed by glucose-6-phosphate isomerase: Apar_1318.
- alpha-D-Glucose 6-phosphate <=> beta-D-Fructose 6-phosphate (R02740, EC 5.3.1.9). Catalysed by glucose-6-phosphate isomerase: Apar_1318.
- D-Fructose 6-phosphate <=> D-Fructose 1,6-bisphosphate. Diphosphate + D-Fructose 6-phosphate <=> Orthophosphate + D-Fructose 1,6-bisphosphate (R00764, EC 2.7.1.90). Catalysed by ATP-dependent phosphofructokinase / diphosphate-dependent phosphofructokinase: Apar_0356, Apar_0357.
- Pyruvate <=> Phosphoenolpyruvate. ATP + Pyruvate + Orthophosphate <=> AMP + Phosphoenolpyruvate + Diphosphate (R00206, EC 2.7.9.1). Catalysed by pyruvate, orthophosphate dikinase: Apar_0696.
- (S)-Lactate <=> Pyruvate. (S)-Lactate + NAD+ <=> Pyruvate + NADH + H+ (R00703, EC 1.1.1.27). Catalysed by L-lactate dehydrogenase: Apar_0054.
- Ethanol <=> Acetaldehyde. Ethanol + NAD+ <=> Acetaldehyde + NADH + H+ (R00754, EC 1.1.1.1). Catalysed by acetaldehyde dehydrogenase / alcohol dehydrogenase: Apar_0629.
- D-Glucose 1-phosphate <=> alpha-D-Glucose 6-phosphate (R00959, EC 5.4.2.2). Catalysed by phosphoglucomutase: Apar_1013.
- D-Glucose => alpha-D-Glucose 6-phosphate. Protein N(pi)-phospho-L-histidine + D-Glucose <=> Protein histidine + alpha-D-Glucose 6-phosphate (R02738, EC 2.7.1.199). Catalysed by sugar PTS system EIIA component: Apar_0904, Apar_1077.
- Salicin => Salicin 6-phosphate. Protein N(pi)-phospho-L-histidine + Salicin <=> Protein histidine + Salicin 6-phosphate (R04394, EC 2.7.1.-). Catalysed by sugar PTS system EIIA component: Apar_0904, Apar_1077.
- Salicin 6-phosphate => beta-D-Glucose 6-phosphate. Salicin 6-phosphate + H2O <=> Salicyl alcohol + beta-D-Glucose 6-phosphate (R05134, EC 3.2.1.86). Catalysed by 6-phospho-beta-glucosidase: Apar_0078.
- Arbutin => Arbutin 6-phosphate. Protein N(pi)-phospho-L-histidine + Arbutin <=> Protein histidine + Arbutin 6-phosphate (R05132, EC 2.7.1.-). Catalysed by sugar PTS system EIIA component: Apar_0904, Apar_1077.
- Arbutin 6-phosphate => beta-D-Glucose 6-phosphate. Arbutin 6-phosphate + H2O <=> Hydroquinone + beta-D-Glucose 6-phosphate (R05133, EC 3.2.1.86). Catalysed by 6-phospho-beta-glucosidase: Apar_0078.

Compounds on the reference map, across all species:
Pyruvate; Acetyl-CoA; D-Glucose; Acetate; Oxaloacetate; Thiamin diphosphate; Phosphoenolpyruvate; Acetaldehyde; D-Fructose 6-phosphate; D-Glucose 1-phosphate; Glycerone phosphate; D-Glyceraldehyde 3-phosphate; (S)-Lactate; 3-Phospho-D-glycerate; beta-D-Glucose; 3-Phospho-D-glyceroyl phosphate; alpha-D-Glucose; D-Fructose 1,6-bisphosphate; Ethanol; 2-Phospho-D-glycerate; alpha-D-Glucose 6-phosphate; 2,3-Bisphospho-D-glycerate; beta-D-Glucose 6-phosphate; Salicin; 2-(alpha-Hydroxyethyl)thiamine diphosphate; Arbutin; Arbutin 6-phosphate; Salicin 6-phosphate; Enzyme N6-(lipoyl)lysine; Enzyme N6-(dihydrolipoyl)lysine; [Dihydrolipoyllysine-residue acetyltransferase] S-acetyldihydrolipoyllysine

Modules complete in this genome:
- Glycolysis, core module involving three-carbon compounds (M00002)
- Glycolysis (Embden-Meyerhof pathway), glucose => pyruvate (M00001)
- Pyruvate oxidation, pyruvate => acetyl-CoA (M00307)

Related pathways:
- Pentose phosphate pathway; Starch and sucrose metabolism; Pyruvate metabolism; Propanoate metabolism; Carbon fixation by Calvin cycle
